Pathway: Glycine, serine and threonine metabolism - Janibacter sp. YB324
KEGG pathway jay00260
Organism: Janibacter sp. YB324 (Prokaryotes > Bacteria > Actinomycetota > Janibacter)
Genes are placed on KEGG's reference pathway by orthology. The organism may not use every step.
Only part of this genome's gene assignments is listed here.
Class: Metabolism > Amino acid metabolism

Threonine biosynthesis, aspartate => homoserine => threonine (module M00018, complete in this genome):
(1) L-Aspartate => 4-Phospho-L-aspartate. ATP + L-Aspartate <=> ADP + 4-Phospho-L-aspartate (R00480, EC 2.7.2.4). Catalysed by aspartate kinase: H7A72_13770.
(2) 4-Phospho-L-aspartate => L-Aspartate 4-semialdehyde. L-Aspartate 4-semialdehyde + Orthophosphate + NADP+ <=> 4-Phospho-L-aspartate + NADPH + H+ (R02291, EC 1.2.1.11). Catalysed by aspartate-semialdehyde dehydrogenase: H7A72_09685, H7A72_13765.
(3) L-Aspartate 4-semialdehyde <=> L-Homoserine. L-Homoserine + NAD+ <=> L-Aspartate 4-semialdehyde + NADH + H+ (R01773, EC 1.1.1.3). Catalysed by homoserine dehydrogenase: H7A72_04135. Alternatively: L-Homoserine + NADP+ <=> L-Aspartate 4-semialdehyde + NADPH + H+ (R01775, EC 1.1.1.3). Catalysed by homoserine dehydrogenase: H7A72_04135.
(4) L-Homoserine => O-Phospho-L-homoserine. ATP + L-Homoserine <=> ADP + O-Phospho-L-homoserine (R01771, EC 2.7.1.39). Catalysed by homoserine kinase: H7A72_04145.
(5) O-Phospho-L-homoserine => L-Threonine. O-Phospho-L-homoserine + H2O <=> L-Threonine + Orthophosphate (R01466, EC 4.2.3.1). Catalysed by threonine synthase: H7A72_04140.

Serine biosynthesis, glycerate-3P => serine (module M00020, complete in this genome):
(1) 3-Phospho-D-glycerate <=> 3-Phosphonooxypyruvate. 3-Phospho-D-glycerate + NAD+ <=> 3-Phosphonooxypyruvate + NADH + H+ (R01513, EC 1.1.1.95). Catalysed by D-3-phosphoglycerate dehydrogenase / 2-oxoglutarate reductase: serA (H7A72_12315).
(2) 3-Phosphonooxypyruvate <=> O-Phospho-L-serine. O-Phospho-L-serine + 2-Oxoglutarate <=> 3-Phosphonooxypyruvate + L-Glutamate (R04173, EC 2.6.1.52). Catalysed by phosphoserine aminotransferase: H7A72_01935.
(3) O-Phospho-L-serine => L-Serine. O-Phospho-L-serine + H2O <=> L-Serine + Orthophosphate (R00582, EC 3.1.3.3). Catalysed by phosphoserine phosphatase: serB (H7A72_08280).

Betaine biosynthesis, choline => betaine (module M00555, complete in this genome):
(1) Choline => Betaine aldehyde. Choline + Acceptor <=> Betaine aldehyde + Reduced acceptor (R01025, EC 1.1.99.1). Catalysed by choline dehydrogenase: betA (H7A72_07805).
(2) Betaine aldehyde => Betaine. Betaine aldehyde + NAD+ + H2O <=> Betaine + NADH + 2 H+ (R02565, EC 1.2.1.8). Catalysed by betaine-aldehyde dehydrogenase: H7A72_05065, H7A72_07810. Alternatively: Betaine aldehyde + NADP+ + H2O <=> Betaine + NADPH + 2 H+ (R02566, EC 1.2.1.8). Catalysed by betaine-aldehyde dehydrogenase: H7A72_05065, H7A72_07810.

Glycine cleavage system (module M00621, complete in this genome):
(1) Glycine + Lipoylprotein <=> [Protein]-S8-aminomethyldihydrolipoyllysine + CO2 (R03425, EC 1.4.4.2). Catalysed by glycine cleavage system P protein (glycine dehydrogenase): gcvP (H7A72_07700).
(2) [Protein]-S8-aminomethyldihydrolipoyllysine + Tetrahydrofolate <=> Dihydrolipoylprotein + 5,10-Methylenetetrahydrofolate + Ammonia (R04125, EC 2.1.2.10). Catalysed by glycine cleavage system T protein (aminomethyltransferase): gcvT (H7A72_06530).
(3) Dihydrolipoylprotein => Lipoylprotein. Dihydrolipoylprotein + NAD+ <=> Lipoylprotein + NADH + H+ (R03815, EC 1.8.1.4). Catalysed by dihydrolipoyl dehydrogenase: lpdA (H7A72_06520), lpdA (H7A72_10305).
(4) From the substrate of step 2: Glycine + Tetrahydrofolate => Ammonia + 5,10-Methylenetetrahydrofolate. Glycine + Tetrahydrofolate + NAD+ <=> 5,10-Methylenetetrahydrofolate + Ammonia + CO2 + NADH + H+ (R01221, EC 1.4.1.27). Catalysed by glycine cleavage system P protein (glycine dehydrogenase): gcvP; dihydrolipoyl dehydrogenase: lpdA; glycine cleavage system T protein (aminomethyltransferase): gcvT; glycine cleavage system H protein: gcvH (H7A72_07675).

Ectoine biosynthesis, aspartate => ectoine (module M00033, partly present):
(1) L-Aspartate => 4-Phospho-L-aspartate. Reaction R00480 (H7A72_13770), as in step 1 of module M00018.
(2) 4-Phospho-L-aspartate => L-Aspartate 4-semialdehyde. Reaction R02291 (H7A72_09685, H7A72_13765), as in step 2 of module M00018.
(3) L-Aspartate 4-semialdehyde => L-2,4-Diaminobutanoate. L-Glutamate + L-Aspartate 4-semialdehyde <=> 2-Oxoglutarate + L-2,4-Diaminobutanoate (R06977, EC 2.6.1.76). Catalysed by diaminobutyrate-2-oxoglutarate transaminase: ectB (H7A72_07640).
(4) L-2,4-Diaminobutanoate => N(gamma)-Acetyldiaminobutyrate. Reaction R06978.
(5) N(gamma)-Acetyldiaminobutyrate => Ectoine. N(gamma)-Acetyldiaminobutyrate <=> H2O + Ectoine (R06979, EC 4.2.1.108). Catalysed by L-ectoine synthase: H7A72_07635.

Further reactions:
  Glycine <=> L-Serine. 5,10-Methylenetetrahydrofolate + Glycine + H2O <=> Tetrahydrofolate + L-Serine (R00945, EC 2.1.2.1). Catalysed by glycine hydroxymethyltransferase: H7A72_04180.
  L-Serine => Pyruvate. L-Serine <=> Pyruvate + Ammonia (R00220, EC 4.3.1.17, 4.3.1.19). Catalysed by L-serine dehydratase: H7A72_05640; threonine dehydratase: ilvA (H7A72_14630), H7A72_15575.
  L-Serine + L-Homocysteine => L-Cystathionine. L-Serine + L-Homocysteine <=> L-Cystathionine + H2O (R01290, EC 4.2.1.22). Catalysed by cystathionine beta-synthase: H7A72_12585.
  L-2,4-Diaminobutanoate => 1,3-Diaminopropane. L-2,4-Diaminobutanoate <=> 1,3-Diaminopropane + CO2 (R07650, EC 4.1.1.86). Catalysed by L-2,4-diaminobutyrate decarboxylase: H7A72_00670.
  L-Threonine <=> Glycine. L-Threonine <=> Glycine + Acetaldehyde (R00751, EC 4.1.2.48). Catalysed by threonine aldolase: H7A72_05100.
  Glycine <=> L-Allothreonine. L-Allothreonine <=> Glycine + Acetaldehyde (R06171, EC 4.1.2.48). Catalysed by threonine aldolase: H7A72_05100.
  L-Threonine => 2-Oxobutanoate. L-Threonine <=> 2-Oxobutanoate + Ammonia (R00996, EC 4.3.1.19). Catalysed by threonine dehydratase: ilvA, H7A72_15575.
  L-Serine <=> D-Serine (R00589, EC 5.1.1.10). Catalysed by amino-acid racemase: H7A72_12310.
  L-Serine => L-Cysteine. L-Serine + Hydrogen sulfide <=> L-Cysteine + H2O (R00891, EC 4.2.1.22). Catalysed by cystathionine beta-synthase: H7A72_12585.
  L-Serine => L-Tryptophan. L-Serine + Indoleglycerol phosphate <=> L-Tryptophan + D-Glyceraldehyde 3-phosphate + H2O (R02722, EC 4.2.1.20). Catalysed by tryptophan synthase alpha chain: H7A72_08730; tryptophan synthase beta chain: trpB (H7A72_08735).
  D-Glycerate => 2-Phospho-D-glycerate. D-Glycerate + ATP <=> 2-Phospho-D-glycerate + ADP (R08572, EC 2.7.1.165). Catalysed by glycerate 2-kinase: H7A72_06590.
  2-Phospho-D-glycerate <=> 3-Phospho-D-glycerate (R01518, EC 5.4.2.11). Catalysed by 2,3-bisphosphoglycerate-dependent phosphoglycerate mutase: H7A72_01510.

Modules complete in this genome:
  Serine biosynthesis, glycerate-3P => serine (M00020)
  Threonine biosynthesis, aspartate => homoserine => threonine (M00018)
  Betaine biosynthesis, choline => betaine (M00555)
  Glycine cleavage system (M00621)
